UMP biosynthesis via de novo pathway in Caloramator fervidus

Class: Pyrimidine metabolism. Proteins placed by automatic annotation (unreviewed entries).

Sub-pathway: (S)-dihydroorotate from bicarbonate
Step 2 of 3: aspartate carbamoyltransferase (EC 2.1.3.2). Genes: pyrB (SAMN05660865_00196, A0A1H5RSP0)
  carbamoyl phosphate + L-aspartate = N-carbamoyl-L-aspartate + phosphate + H(+) [RHEA:20013]
Step 3 of 3: dihydroorotase (EC 3.5.2.3). Genes: pyrC (SAMN05660865_00198, A0A1H5RUQ1)
  (S)-dihydroorotate + H2O = N-carbamoyl-L-aspartate + H(+) [RHEA:24296]

Sub-pathway: orotate from (S)-dihydroorotate (NAD(+) route)
Step 1 of 1: dihydroorotate dehydrogenase (NAD(+)) (EC 1.3.1.14). Genes: pyrD (SAMN05660865_00201, A0A1H5RUZ6)
  (S)-dihydroorotate + NAD(+) = orotate + NADH + H(+) [RHEA:13513]
  (S)-dihydroorotate + A = orotate + AH2 [RHEA:18073]

Sub-pathway: UMP from orotate
Step 1 of 2: orotate phosphoribosyltransferase (EC 2.4.2.10). Genes: pyrE (SAMN05660865_00202, A0A1H5RV25)
  orotidine 5'-phosphate + diphosphate = orotate + 5-phospho-alpha-D-ribose 1-diphosphate [RHEA:10380]
Step 2 of 2: orotidine-5'-phosphate decarboxylase (EC 4.1.1.23). Genes: pyrF (SAMN05660865_00199, A0A1H5RTD6)
  orotidine 5'-phosphate + H(+) = UMP + CO2 [RHEA:11596]

Not placed at a step:
Other members. Genes: pyrK (SAMN05660865_00200, A0A1H5RSU6)
